Glutathione metabolism in Mariniradius saccharolyticus AK6

Class: Sulfur metabolism. Proteins placed by automatic annotation (unreviewed entries).

Member: gamma-glutamyltransferase (EC 2.3.2.2); glutathione gamma-glutamate hydrolase (EC 3.4.19.13). Genes: C943_01987 (M7Y3B9)
  an N-terminal (5-L-glutamyl)-[peptide] + an alpha-amino acid = 5-L-glutamyl amino acid + an N-terminal L-alpha-aminoacyl-[peptide] [RHEA:23904]
  glutathione + H2O = L-cysteinylglycine + L-glutamate [RHEA:28807]
  an S-substituted glutathione + H2O = an S-substituted L-cysteinylglycine + L-glutamate [RHEA:59468]
Member: glutathione gamma-glutamate hydrolase (EC 3.4.19.13); gamma-glutamyltransferase (EC 2.3.2.2). Genes: C943_01325 (M7XDD9)
  glutathione + H2O = L-cysteinylglycine + L-glutamate [RHEA:28807]
  an N-terminal (5-L-glutamyl)-[peptide] + an alpha-amino acid = 5-L-glutamyl amino acid + an N-terminal L-alpha-aminoacyl-[peptide] [RHEA:23904]
  an S-substituted glutathione + H2O = an S-substituted L-cysteinylglycine + L-glutamate [RHEA:59468]
